Organism: Ananas comosus
Source: MapMan bin assignment (PLAZA 5.0)

Genes assigned to this bin (1):
- Aco001871

MapMan bin: DNA damage response > DNA damage sensing and signalling > DNA damage checkpoint activation > 9-1-1 DNA damage sensor complex > component RAD9
Identifier: 14.1.3.2.1
Parent bin: DNA damage response > DNA damage sensing and signalling > DNA damage checkpoint activation > 9-1-1 DNA damage sensor complex
